# Vesicle trafficking > endocytic trafficking > ESCRT-mediated sorting > ESCRT-III complex > component VPS24

Organism: Carpinus fangiana
Source: MapMan bin assignment (PLAZA 5.0)

Genes assigned to this bin (1):
- Cfa025582

Identifier: 22.4.1.3.4
Parent bin: Vesicle trafficking > endocytic trafficking > ESCRT-mediated sorting > ESCRT-III complex
